Organism: Anaerohalosphaera lusitana ST-NAGAB-D1, genome GCF_002007645.1 (Planctomycetota); 9 of 14 orthologous groups of one pathway present.

- GlnS, Glutamyl-tRNA synthetase (COG0008; EC 6.1.1.17): STSP2_RS07305 (WP_146661280.1, 589 aa), STSP2_RS07310 (WP_146661283.1, 540 aa)
- HemA, Glutamyl-tRNA reductase (COG0373; EC 1.2.1.70): STSP2_RS04280 (WP_205847996.1, 430 aa)
- HemL, Glutamate-1-semialdehyde aminotransferase (COG0001; EC 5.4.3.8): STSP2_RS04295 (WP_205847997.1, 426 aa)
- HemB, Delta-aminolevulinic acid dehydratase (porphobilinogen synthase) (COG0113; EC 4.2.1.24): STSP2_RS04320 (WP_146660181.1, 322 aa)
- HemC, Porphobilinogen deaminase (COG0181; EC 2.5.1.61): STSP2_RS04265 (WP_169852981.1, 311 aa)
- HemD, Uroporphyrinogen-III synthase (COG1587; EC 4.2.1.75): STSP2_RS04300 (WP_169852983.1, 466 aa)
- HemE, Uroporphyrinogen-III decarboxylase (COG0407; EC 4.1.1.37): STSP2_RS02675 (WP_146659623.1, 373 aa), STSP2_RS03645 (WP_146659945.1, 351 aa), STSP2_RS05525 (WP_146660638.1, 363 aa), STSP2_RS06870 (WP_146661125.1, 355 aa), STSP2_RS08915 (WP_146661894.1, 358 aa), STSP2_RS08935 (WP_146661902.1, 367 aa), STSP2_RS09220 (WP_146662007.1, 356 aa), STSP2_RS09285 (WP_146662031.1, 396 aa), STSP2_RS09305 (WP_146662040.1, 366 aa), STSP2_RS09340 (WP_169853109.1, 342 aa), STSP2_RS10740 (WP_146662547.1, 420 aa), STSP2_RS10910 (WP_169853155.1, 353 aa), STSP2_RS11380 (WP_205847881.1, 386 aa), STSP2_RS11405 (WP_146662761.1, 348 aa), STSP2_RS11415 (WP_146662765.1, 393 aa), STSP2_RS12175 (WP_146663037.1, 344 aa), STSP2_RS15490 (WP_146663637.1, 541 aa), STSP2_RS15605 (WP_146663657.1, 347 aa)
- HemY, Protoporphyrinogen IX oxidase (COG1232; EC 1.3.3.4): STSP2_RS02380 (WP_146659513.1, 470 aa)
- CysG2, Siroheme synthase (precorrin-2 oxidase/ferrochelatase domain) (COG1648; EC 1.3.1.76): STSP2_RS08080 (WP_169853076.1, 243 aa)
Not found in this genome: HemF (COG0408), HemN (COG0635), FldA (COG0716), HemJ (COG1981), HemH (COG0276)

Pathway or system: Heme biosynthesis.
